Organism: Bifidobacterium reuteri DSM 23975. Proteins placed by automatic annotation (unreviewed entries).

Sub-pathway: L-tryptophan from chorismate
Step 1 of 5: anthranilate synthase (EC 4.1.3.27). Genes: trpE (BREU_1580, A0A087CSZ9)
  chorismate + L-glutamine = anthranilate + pyruvate + L-glutamate + H(+) [RHEA:21732]
Step 2 of 5: anthranilate phosphoribosyltransferase (EC 2.4.2.18). Genes: trpD (BREU_1521, A0A087CSU3)
  N-(5-phospho-beta-D-ribosyl)anthranilate + diphosphate = 5-phospho-alpha-D-ribose 1-diphosphate + anthranilate [RHEA:11768]
Step 5 of 5: tryptophan synthase (EC 4.2.1.20). Genes: trpA (BREU_1602, A0A087CT20)
  (1S,2R)-1-C-(indol-3-yl)glycerol 3-phosphate + L-serine = D-glyceraldehyde 3-phosphate + L-tryptophan + H2O [RHEA:10532]
Step 5 of 5: tryptophan synthase (EC 4.2.1.20); indole-3-glycerol-phosphate synthase (EC 4.1.1.48). Genes: trpB (BREU_1601, A0A087CT19)
  (1S,2R)-1-C-(indol-3-yl)glycerol 3-phosphate + L-serine = D-glyceraldehyde 3-phosphate + L-tryptophan + H2O [RHEA:10532]
  1-(2-carboxyphenylamino)-1-deoxy-D-ribulose 5-phosphate + H(+) = (1S,2R)-1-C-(indol-3-yl)glycerol 3-phosphate + CO2 + H2O [RHEA:23476]

Pathway: L-tryptophan biosynthesis (amino-acid biosynthesis) in Bifidobacterium reuteri DSM 23975.
